Organism: Chenopodium quinoa
Source: MapMan bin assignment (PLAZA 5.0)

Genes assigned to this bin (3):
- AUR62015655
- AUR62015656
- LOC110721033 (chalcone--flavonone isomerase-like)

MapMan bin: Secondary metabolism > phenolics > flavonoid biosynthesis > flavanones > chalcone isomerase
Identifier: 9.2.2.3.1
Parent bin: Secondary metabolism > phenolics > flavonoid biosynthesis > flavanones
